Glycerol degradation via glycerol kinase pathway in Haloferax sulfurifontis ATCC BAA-897

Class: Polyol metabolism. Proteins placed by automatic annotation (unreviewed entries).

Sub-pathway: sn-glycerol 3-phosphate from glycerol
Step 1 of 1: glycerol kinase (EC 2.7.1.30). Genes: glpK (C441_02717, M0IPE4)
  glycerol + ATP = sn-glycerol 3-phosphate + ADP + H(+) [RHEA:21644]

Sub-pathway: glycerone phosphate from sn-glycerol 3-phosphate (anaerobic route)
Step 1 of 1: glycerol-3-phosphate dehydrogenase (EC 1.1.5.3). Genes: C441_02732 (M0ILN8)
  a quinone + sn-glycerol 3-phosphate = dihydroxyacetone phosphate + a quinol [RHEA:18977]
